Glycerophospholipid metabolism in Actinomadura coerulea

Class: Membrane lipid metabolism. Proteins placed by automatic annotation (unreviewed entries).

Member: glycerol-3-phosphate dehydrogenase [NAD(P)(+)] (EC 1.1.1.94); glycerol-3-phosphate dehydrogenase (NAD(+)) (EC 1.1.1.8). Genes: gpsA (BKA00_000097, A0A7X0KWF0)
  sn-glycerol 3-phosphate + NAD(+) = dihydroxyacetone phosphate + NADH + H(+) [RHEA:11092]
  sn-glycerol 3-phosphate + NADP(+) = dihydroxyacetone phosphate + NADPH + H(+) [RHEA:11096]
